Amino acid metabolism > glutamate group amino acid biosynthesis > glutamate-derived amino acids > proline > main pathway
Beta vulgaris subsp. vulgaris, MapMan bin assignment (MapMan store resource 534)

Identifier: 4.1.1.4.1
Parent bin: Amino acid metabolism > glutamate group amino acid biosynthesis > glutamate-derived amino acids > proline
Child terms with annotated genes: Amino acid metabolism > glutamate group amino acid biosynthesis > glutamate-derived amino acids > proline > main pathway > pyrroline-5-carboxylate synthetase (3); Amino acid metabolism > glutamate group amino acid biosynthesis > glutamate-derived amino acids > proline > main pathway > pyrroline-5-carboxylate reductase (1)

Amino acid metabolism > glutamate group amino acid biosynthesis > glutamate-derived amino acids > proline > main pathway > pyrroline-5-carboxylate synthetase (3):
bv2_025540_otig, bv2_039000_cnce, bv7_164640_weio

Amino acid metabolism > glutamate group amino acid biosynthesis > glutamate-derived amino acids > proline > main pathway > pyrroline-5-carboxylate reductase (1):
- bv3_062510_jyce
